Pyridoxal 5'-phosphate salvage in Vibrio ordalii FS-238

Class: Cofactor metabolism. Proteins placed by automatic annotation (unreviewed entries).

Sub-pathway: pyridoxal 5'-phosphate from pyridoxine 5'-phosphate
Step 1 of 1: pyridoxal 5'-phosphate synthase (EC 1.4.3.5). Genes: pdxH (A1QS_12870, A0A853R606)
  pyridoxine 5'-phosphate + O2 = pyridoxal 5'-phosphate + H2O2 [RHEA:15149]
  pyridoxamine 5'-phosphate + O2 + H2O = pyridoxal 5'-phosphate + H2O2 + NH4(+) [RHEA:15817]
